Propanoyl-CoA degradation in Parabacteroides chinchillae

Class: Metabolic intermediate metabolism. Proteins placed by automatic annotation (unreviewed entries).

Sub-pathway: succinyl-CoA from propanoyl-CoA
Step 3 of 3: methylmalonyl-CoA mutase (EC 5.4.99.2). Genes: SAMN05444001_11844 (A0A8G2BYC6)
  (R)-methylmalonyl-CoA = succinyl-CoA [RHEA:22888]
